Tetrahydrofolate interconversion in Arachis duranensis

Class: One-carbon metabolism. Proteins placed by automatic annotation (unreviewed entries).

Member: glycine hydroxymethyltransferase (EC 2.1.2.1). Genes: LOC107460844 (A0A6P4B1T3), LOC107459348 (A0A6P4B2Y6), LOC107468805 (A0A6P4BV75), LOC107482294 (A0A6P4CY88), LOC107480987 (A0A6P4CZ14), LOC107487228 (A0A6P4D939), LOC107468159 (A0A6P5MXP8), LOC107484818 (A0A6P5NJY9)
  (6R)-5,10-methylene-5,6,7,8-tetrahydrofolate + glycine + H2O = (6S)-5,6,7,8-tetrahydrofolate + L-serine [RHEA:15481]
Member: methylenetetrahydrofolate reductase (NADH) (EC 1.5.1.54); methylenetetrahydrofolate reductase [NAD(P)H] (EC 1.5.1.20). Genes: LOC107479029 (A0A6P4CPR4)
  (6S)-5-methyl-5,6,7,8-tetrahydrofolate + NAD(+) = (6R)-5,10-methylene-5,6,7,8-tetrahydrofolate + NADH + H(+) [RHEA:19821]
Member: formate--tetrahydrofolate ligase (EC 6.3.4.3). Genes: LOC107467640 (A0A6P4C7K4)
  (6S)-5,6,7,8-tetrahydrofolate + formate + ATP = (6R)-10-formyltetrahydrofolate + ADP + phosphate [RHEA:20221]
